A pathway in Canis familiaris.

Steps of the pathway (the order is not curated; it follows the arrows of the diagram):
1. AVP leads to AVPR2
2. AVPR2 leads to GNAS
3. GNAS leads to (ADCY3, ADCY6, ADCY9)
4. (ADCY3, ADCY6, ADCY9) leads to cAMP
5. cAMP leads to PRKACA:PRKACB:PRKACG complex
6. PRKACA:PRKACB:PRKACG complex leads to (ARHGDIA, ARHGDIB, ARHGDIG)
7. PRKACA:PRKACB:PRKACG complex leads to (CREB3, CREB1, DGKI (CREB3L2), CREB3L3, CREB3L1, CREB3L4, CREB5)
8. PRKACA:PRKACB:PRKACG complex leads to AQP2 {P}
9. (ARHGDIA, ARHGDIB, ARHGDIG) leads to F-actin depolymerization (dashed line)
10. (CREB3, CREB1, DGKI (CREB3L2), CREB3L3, CREB3L1, CREB3L4, CREB5) leads to AQP2 {P}
11. (CREB3, CREB1, DGKI (CREB3L2), CREB3L3, CREB3L1, CREB3L4, CREB5) -> DNA [nucleus] (transcription/translation)
12. STX4 -- VAMP2
13. Water leads to Water (catalysed by AQP2 {P})
14. Water leads to Water (catalysed by (AQP3, AQP4))
15. AQP2 {P} leads to vesicle (dashed line)
16. vesicle leads to vesicle (dashed line)
17. vesicle leads to Degradation (dashed line)
18. vesicle leads to vesicle
19. vesicle leads to AQP2 {P} (dashed line)
20. AQP3 leads to Water

Also drawn, without a connecting line: (RAB11B, RAB11A); DCTN2:DCTN4:DCTN1:DCTN5:DCTN6 complex; DYNC1H1; DYNC1LI1; DYNC2H1; DYNLL1; DYNC1I1; DYNC1LI2; DYNC2LI1; DYNLL2; DYNC1I2; NSF; AQP2 {P}; RAB5A; RAB5B [vesicle]; RAB5C [vesicle]; AQP2 {P} [vesicle]; AQP2 [vesicle]

Gene products (43): AQP3, DCTN2, AQP2, AVP, RAB11B, PRKACA, PRKACB, GNAS, ARHGDIA, RAB5A, RAB11A, STX4, ADCY3, CREB3, CREB1, CREB3L2, CREB3L3, CREB3L1, CREB3L4, CREB5, DYNC2H1, DYNC2LI1, DYNLL2, DYNLL1, DYNC1LI1, DYNC1I2, DYNC1I1, DYNC1LI2, DYNC1H1, DCTN4, DCTN1, DCTN5, DCTN6, VAMP2, NSF, ADCY6, ADCY9, ARHGDIB, ARHGDIG, AVPR2, AQP4, RAB5B, RAB5C

Small molecules: Water (HMDB02111), cAMP (HMDB00058)

This is the pathway: Vasopressin-regulated water reabsorption
Canis familiaris pathway, WikiPathways WP5085
This pathway was inferred from Homo sapiens pathway WP5085.gpml (WP5085_r139119) with a 96.0% conversion rate.
Classified as: vasopressin signaling pathway; kidney collecting duct principal cell; kidney cell; water transport pathway

This pathway describes Vasopressin-regulated water reabsorption from the kidney tubules of the nephrons back into the circulation. Vasopressin, antidiuretic hormone (ADH), is a peptide hormone produced in neurons of the hypothalamus in response to changes in response to extracellular fluid hypertonicity (hyperosmolality), and is secreted into the circulation. When it reaches the kidney, it binds to Vasopressin 2 receptors, triggering an intracellular signaling cascade that ultimately leads to aquaporin 2 (AQP2) vesicles inserted in the apical membrane. This increases the water permeability of the membrane. An osmotic gradient then drives water transport from the collecting duct through AQP2, and water exits the cell on the basolateral side, and back into the circulation.

This description was adapted from Wikipedia and KEGG.

This pathway was modeled from KEGG.

Diagram labels: Collecting duct principal cell; Basolateral membrane; Renal interstitium fluid (blood); Urinary lumen; Apical membrane; Dynein; Microtubule; Dynactin; Exocytosis; Nucleus; Water homeostasis; Recycling; Early endosome; Urinary excretion; Tight junction
References:
- Nguyen MK et al. (2003) Molecular pathogenesis of nephrogenic diabetes insipidus. Clin Exp Nephrol. PMID 14586738
- Deen PM et al. (2000) Routing of the aquaporin-2 water channel in health and disease. Eur J Cell Biol. PMID 11001488
- Nielsen S et al. (2002) Aquaporins in the kidney: from molecules to medicine. Physiol Rev. PMID 11773613
- Ward DT et al. (1999) Modulation of vasopressin-elicited water transport by trafficking of aquaporin2-containing vesicles. Annu Rev Physiol. PMID 10099706
- Nielsen S et al. (1999) Physiology and pathophysiology of renal aquaporins. J Am Soc Nephrol. PMID 10073616
- Fenton RA et al. (2008) Recent discoveries in vasopressin-regulated aquaporin-2 trafficking. Prog Brain Res. PMID 18655910
- Takata K et al. (2008) Localization and trafficking of aquaporin 2 in the kidney. Histochem Cell Biol. PMID 18566824
- Uawithya P et al. (2008) Transcriptional profiling of native inner medullary collecting duct cells from rat kidney. Physiol Genomics. PMID 17956998
- Bonilla-Felix M (2004) Development of water transport in the collecting duct. Am J Physiol Renal Physiol. PMID 15522987
- Boone M et al. (2008) Physiology and pathophysiology of the vasopressin-regulated renal water reabsorption. Pflugers Arch. PMID 18431594
- Marples D et al. (1999) Long-term regulation of aquaporins in the kidney. Am J Physiol. PMID 10070156